Tetrahydrofolate interconversion in Loktanella salsilacus

Class: One-carbon metabolism. Proteins placed by automatic annotation (unreviewed entries).

Member: glycine hydroxymethyltransferase (EC 2.1.2.1); D-alanine 2-hydroxymethyltransferase (EC 2.1.2.7). Genes: glyA (SAMN04488004_1107, A0A1I4FRT0)
  (6R)-5,10-methylene-5,6,7,8-tetrahydrofolate + glycine + H2O = (6S)-5,6,7,8-tetrahydrofolate + L-serine [RHEA:15481]
  (6R)-5,10-methylene-5,6,7,8-tetrahydrofolate + D-alanine + H2O = 2-methylserine + (6S)-5,6,7,8-tetrahydrofolate [RHEA:10064]
Member: methylenetetrahydrofolate reductase (NADH) (EC 1.5.1.54); methylenetetrahydrofolate reductase [NAD(P)H] (EC 1.5.1.20). Genes: SAMN04488004_1059 (A0A1I4DRD5)
  (6S)-5-methyl-5,6,7,8-tetrahydrofolate + NAD(+) = (6R)-5,10-methylene-5,6,7,8-tetrahydrofolate + NADH + H(+) [RHEA:19821]
Member: methenyltetrahydrofolate cyclohydrolase (EC 3.5.4.9); methylenetetrahydrofolate dehydrogenase (NADP(+)) (EC 1.5.1.5). Genes: folD (SAMN04488004_103120, A0A1I4D1A1)
  (6R)-5,10-methenyltetrahydrofolate + H2O = (6R)-10-formyltetrahydrofolate + H(+) [RHEA:23700]
  (6R)-5,10-methylene-5,6,7,8-tetrahydrofolate + NADP(+) = (6R)-5,10-methenyltetrahydrofolate + NADPH [RHEA:22812]
